Organism: Thiohalobacter thiocyanaticus. Proteins placed by automatic annotation (unreviewed entries).

Member: chorismate lyase (EC 4.1.3.40). Genes: ubiC (FOKN1_0046, A0A1Z4VLI2), ubiC (D6C00_09145, A0A426QK21)
  chorismate = 4-hydroxybenzoate + pyruvate [RHEA:16505]
Member: 4-hydroxybenzoate polyprenyltransferase (EC 2.5.1.39). Genes: ubiA (FOKN1_0045, A0A1Z4VLH6), ubiA (D6C00_09150, A0A426QK05)
  all-trans-octaprenyl diphosphate + 4-hydroxybenzoate = 4-hydroxy-3-(all-trans-octaprenyl)benzoate + diphosphate [RHEA:27782]
Member: 2-methoxy-6-polyprenyl-1,4-benzoquinol methylase (EC 2.1.1.201); demethylmenaquinone methyltransferase (EC 2.1.1.163). Genes: ubiE (FOKN1_0297, A0A1Z4VM66), ubiE (D6C00_07990, A0A426QJE1)
  a 2-methoxy-6-(all-trans-polyprenyl)benzene-1,4-diol + S-adenosyl-L-methionine = a 5-methoxy-2-methyl-3-(all-trans-polyprenyl)benzene-1,4-diol + S-adenosyl-L-homocysteine + H(+) [RHEA:28286]
  a 2-demethylmenaquinol + S-adenosyl-L-methionine = a menaquinol + S-adenosyl-L-homocysteine + H(+) [RHEA:42640]
Member: 4-hydroxy-3-polyprenylbenzoate decarboxylase (EC 4.1.1.98). Genes: ubiD (FOKN1_0331, A0A1Z4VML5), ubiD (D6C00_07795, A0A426QJH8)
  a 4-hydroxy-3-(all-trans-polyprenyl)benzoate + H(+) = a 2-(all-trans-polyprenyl)phenol + CO2 [RHEA:41680]
Member: 3-demethylubiquinol 3-O-methyltransferase (EC 2.1.1.64); 2-polyprenyl-6-hydroxyphenol methylase (EC 2.1.1.222). Genes: ubiG (FOKN1_2193, A0A1Z4VSF9), ubiG (D6C00_14075, A0A426QMF1)
  a 3-demethylubiquinol + S-adenosyl-L-methionine = a ubiquinol + S-adenosyl-L-homocysteine + H(+) [RHEA:44380]
  a 3-(all-trans-polyprenyl)benzene-1,2-diol + S-adenosyl-L-methionine = a 2-methoxy-6-(all-trans-polyprenyl)phenol + S-adenosyl-L-homocysteine + H(+) [RHEA:31411]
Member: 3-demethoxyubiquinol 3-hydroxylase (EC 1.14.99.60). Genes: coq7 (FOKN1_2929, A0A1Z4VUI2), coq7 (D6C00_10170, A0A426QKL0)
  a 5-methoxy-2-methyl-3-(all-trans-polyprenyl)benzene-1,4-diol + AH2 + O2 = a 3-demethylubiquinol + A + H2O [RHEA:50908]
Other members. Genes: ubiJ (FOKN1_0295, A0A1Z4VM62), ubiV (FOKN1_0482, A0A1Z4VMM7), ubiB (FOKN1_0294, A0A1Z4VMX3), ubiU (FOKN1_0481, A0A1Z4VN05), ubiK (FOKN1_0280, A0A1Z4VN81), FOKN1_2909 (A0A1Z4VUE9), FOKN1_2910 (A0A1Z4VV56), ubiV (D6C00_07035, A0A426QIY7), ubiU (D6C00_07040, A0A426QJ16), ubiJ (D6C00_08000, A0A426QJF3), ubiB (D6C00_08005, A0A426QJH0), ubiK (D6C00_08135, A0A426QJI3), D6C00_10280 (A0A426QKL8), D6C00_10275 (A0A426QKT1)

Pathway: ubiquinone biosynthesis (cofactor biosynthesis) in Thiohalobacter thiocyanaticus.
